Organism: Schizosaccharomyces cryophilus OY26. Proteins placed by automatic annotation (unreviewed entries).

Member: gamma-glutamyltransferase (EC 2.3.2.2); glutathione gamma-glutamate hydrolase (EC 3.4.19.13). Genes: SPOG_00586 (S9VSM1)
  an N-terminal (5-L-glutamyl)-[peptide] + an alpha-amino acid = 5-L-glutamyl amino acid + an N-terminal L-alpha-aminoacyl-[peptide] [RHEA:23904]
  glutathione + H2O = L-cysteinylglycine + L-glutamate [RHEA:28807]
  an S-substituted glutathione + H2O = an S-substituted L-cysteinylglycine + L-glutamate [RHEA:59468]
Member: gamma-glutamyltransferase (EC 2.3.2.2); glutathione gamma-glutamate hydrolase (EC 3.4.19.13). Genes: SPOG_04538 (S9W6K2)
  an N-terminal (5-L-glutamyl)-[peptide] + an alpha-amino acid = 5-L-glutamyl amino acid + an N-terminal L-alpha-aminoacyl-[peptide] [RHEA:23904]
  an S-substituted glutathione + H2O = an S-substituted L-cysteinylglycine + L-glutamate [RHEA:59468]
  glutathione + H2O = L-cysteinylglycine + L-glutamate [RHEA:28807]

Pathway: glutathione metabolism (sulfur metabolism) in Schizosaccharomyces cryophilus OY26.
